AMP biosynthesis via salvage pathway in Rhodoluna lacicola

Class: Purine metabolism. Proteins placed by automatic annotation (unreviewed entries).

Sub-pathway: AMP from ADP
Step 1 of 1: adenylate kinase (EC 2.7.4.3). Genes: adk (Rhola_00012200, A0A060JN46)
  AMP + ATP = 2 ADP [RHEA:12973]
